Pyrroloquinoline quinone biosynthesis in Acinetobacter baumannii

Class: Cofactor biosynthesis. Proteins placed by automatic annotation (unreviewed entries).

Member: pyrroloquinoline-quinone synthase (EC 1.3.3.11). Genes: pqqC (ABR2091_1791, A0A081GZA3)
  6-(2-amino-2-carboxyethyl)-7,8-dioxo-1,2,3,4,7,8-hexahydroquinoline-2,4-dicarboxylate + 3 O2 = pyrroloquinoline quinone + 2 H2O2 + 2 H2O + H(+) [RHEA:10692]
Member: PqqA peptide cyclase (EC 1.21.98.4). Genes: pqqE (APD33_04200, V5VCV2), pqqE (ABUW_2067, A0A0D5YJ35)
  [PQQ precursor protein] + S-adenosyl-L-methionine = E-Y cross-linked-[PQQ precursor protein] + 5'-deoxyadenosine + L-methionine + H(+) [RHEA:56836]
Other members. Genes: pqqB (A0A088D9B8), pqqD (A0A088DA14), pqqA (A0A090BAL5), pqqA (ABUW_2071, A0A0D5YHK6), pqqB (ABUW_2070, A0A0D5YIM8), pqqC (ABUW_2069, A0A0D5YIS0), pqqD (ABUW_2068, A0A0D7R5E0)
